Organism: Mus musculus (translated from human by orthology)
Evidence: text mining, prediction, high-throughput screens or automatic expansion of pathway diagrams; not curated as such by hand

Text-mined or predicted regulation:
1. Tp53 (Cellular tumor antigen p53) activates (majority of sources) or inhibits [this gene product] [ExTRI, GEREDB, PAZAR, DoRothEA confidence D; PMID 12857899, 15501971, 9839551]
2. Nkx2-1 (Homeobox protein Nkx-2.1) induces transcription of [this gene product] [GEREDB; PMID 10401666, 9653173]
3. Pax8 (Paired box protein Pax-8) induces transcription of [this gene product] [GEREDB; PMID 10401666, 9653173]
4. Stat1 induces transcription of [this gene product] [ARACNe-GTEx, GEREDB, PAZAR, DoRothEA confidence D; PMID 19439556, 9396771]
5. Jun (Transcription factor Jun) induces transcription of [this gene product] [GEREDB; PMID 8344255]
6. Nfkb1 (Nuclear factor NF-kappa-B p105 subunit) represses transcription of [this gene product] [ENCODE-proximal, GEREDB; PMID 1565643]
7. Nr4a3 (Nuclear receptor subfamily 4 group A member 3) induces transcription of [this gene product] [ExTRI; PMID 11137212]
8. Rel induces transcription of [this gene product] [GEREDB; PMID 7983736]
9. Rfx5 (DNA-binding protein Rfx5) induces transcription of [this gene product] [ENCODE-proximal, ExTRI; PMID 14678199]
10. Zfx (Zinc finger X-chromosomal protein) induces transcription of [this gene product] [ExTRI; PMID 8657576]
11. Transcription factors without a cited paper, each regulates transcription of [this gene product]: Atf1, Atf2, Creb1 [RegNetwork, TRED, DoRothEA confidence D]; Ctcf, E2f1, Fos, Hnf4a, Mitf, Tal1 [PAZAR, DoRothEA confidence D]; Spi1 [ENCODE-proximal]

Target: H2-D1
Identifier: P01900
Protein name: H-2 class I histocompatibility antigen, D-D alpha chain